GMP biosynthesis in Brenneria salicis ATCC 15712 = DSM 30166

Class: Purine metabolism. Proteins placed by automatic annotation (unreviewed entries).

Sub-pathway: GMP from XMP (L-Gln route)
Step 1 of 1: GMP synthase (glutamine-hydrolyzing) (EC 6.3.5.2). Genes: guaA (DES54_1223, A0A366I234)
  XMP + L-glutamine + ATP + H2O = GMP + L-glutamate + AMP + diphosphate + 2 H(+) [RHEA:11680]
